# Lipid metabolism > sphingolipid biosynthesis > ceramide glucosyltransferase (GCS)

Organism: Saccharum spontaneum
Source: MapMan bin assignment (PLAZA 5.0)

Genes assigned to this bin (4):
Sspon.03G0000780-3C, Sspon.03G0000780-4D, Sspon.03G0000780-1A, Sspon.03G0000780-2B

Identifier: 5.4.12
Parent bin: Lipid metabolism > sphingolipid biosynthesis
